# RNA processing > RNA surveillance > mRNA deadenylation-dependent decay > mRNA helicase (DHH1/DDX6)

Organism: Salvia bowleyana
Source: MapMan bin assignment (PLAZA 5.0)

Genes assigned to this bin (1):
- SalBow3G3116

Identifier: 16.4.2.6
Parent bin: RNA processing > RNA surveillance > mRNA deadenylation-dependent decay
